Gut microbiome atlas model msp_1577: Styrene degradation
Organism: unclassified Clostridiales 5 (metagenomic species pangenome msp_1577)
3 reactions.
The model file names no subsystems; reactions are grouped by the subsystem or pathway that their identifiers have in BiGG, VMH, KEGG or MetaCyc, so a group may be only a fragment of its pathway.

reaction | equation | compartment | EC | gene rule | PMID
rxn03663: 2-Hydroxy-6-oxoocta-2,4,7-trienoate formylhydrolase | H2O + 2-Hydroxy-6-oxoocta-2,4,7-trienoate => H+ + Acrylate + Oxopent-4-enoate | cytosol | 3.7.1.9 | - | -
rxn03839: AMID5 | H2O + Acrylamide => NH3 + Acrylate | cytosol | 3.5.1.4 | - | -
rxn07645: phenylacetonitrile aminohydrolase | NH3 + PACT => 2 H2O + H+ + Benzyl cyanide | cytosol | 3.5.5.1 | - | -